MapMan bin: Chromatin organisation > histone chaperone activities > CAF1 histone chaperone complex
Species: Petunia axillaris
Database: MapMan bin assignment (PLAZA 5.0)
Identifier: 12.2.1
Parent bin: Chromatin organisation > histone chaperone activities
Child terms with annotated genes: Chromatin organisation > histone chaperone activities > CAF1 histone chaperone complex > component CAF1a/FAS1 (1); Chromatin organisation > histone chaperone activities > CAF1 histone chaperone complex > component CAF1b/FAS2 (1); Chromatin organisation > histone chaperone activities > CAF1 histone chaperone complex > component CAF1c/MSI (4)

Chromatin organisation > histone chaperone activities > CAF1 histone chaperone complex > component CAF1a/FAS1 (1):
Peaxi162Scf00254g00712

Chromatin organisation > histone chaperone activities > CAF1 histone chaperone complex > component CAF1b/FAS2 (1):
Peaxi162Scf00012g01522

Chromatin organisation > histone chaperone activities > CAF1 histone chaperone complex > component CAF1c/MSI (4):
Peaxi162Scf00362g00643, Peaxi162Scf00011g00030, Peaxi162Scf00380g01014, Peaxi162Scf00038g01525
